Pentose phosphate pathway in Bacillus megaterium SF185
Subsystem of AGORA2 Bacillus megaterium SF185, a genome-scale metabolic model of Bacillus megaterium SF185, version 2.01. It holds 26 reactions and 40 genes.

1. Deoxyribokinase (DRBK), EC 2.7.1.15
   ATP + 2-deoxy-D-ribose => 2-deoxy-D-ribose 5-phosphate(2-) + ADP + proton  (cytosol)
   Genes: Bacillus_megaterium_SF185__.RAST.CDS.881

2. 2-Deoxy-D-ribose-5-phosphate acetaldehyde-lyase (DRPAr), EC 4.1.2.4
   2-deoxy-D-ribose 5-phosphate(2-) <=> Acetaldehyde + Glyceraldehyde 3-phosphate  (cytosol)
   Genes: Bacillus_megaterium_SF185__.RAST.CDS.3259

3. 2-dehydro-3-deoxy-D-gluconate-6-phosphate (EDA_R), EC 4.1.2.14
   2-Dehydro-3-deoxy-D-gluconate 6-phosphate <=> Glyceraldehyde 3-phosphate + Pyruvate  (cytosol)
   Genes: Bacillus_megaterium_SF185__.RAST.CDS.3427 and Bacillus_megaterium_SF185__.RAST.CDS.3427

4. Transaldolase (TALA), EC 2.2.1.2
   Glyceraldehyde 3-phosphate + Sedoheptulose 7-phosphate <=> D-Erythrose 4-phosphate + D-Fructose 6-phosphate  (cytosol)
   Genes: Bacillus_megaterium_SF185__.RAST.CDS.1174 or Bacillus_megaterium_SF185__.RAST.CDS.2253 or Bacillus_megaterium_SF185__.RAST.CDS.3758 or Bacillus_megaterium_SF185__.RAST.CDS.4161 or Bacillus_megaterium_SF185__.RAST.CDS.2771

5. Sedoheptulose 1,7-bisphosphate D-glyceraldehyde-3-phosphate-lyase (FBA3), EC 4.1.2.13
   Sedoheptulose 1,7-bisphosphate <=> Dihydroxyacetone phosphate + D-Erythrose 4-phosphate  (cytosol)
   Genes: Bacillus_megaterium_SF185__.RAST.CDS.3995 or Bacillus_megaterium_SF185__.RAST.CDS.1175

6. Transketolase (TKT2), EC 2.2.1.1
   D-Erythrose 4-phosphate + D-xylulose 5-phosphate(2-) <=> D-Fructose 6-phosphate + Glyceraldehyde 3-phosphate  (cytosol)
   Genes: (Bacillus_megaterium_SF185__.RAST.CDS.4638 or Bacillus_megaterium_SF185__.RAST.CDS.3760) or Bacillus_megaterium_SF185__.RAST.CDS.1994 or Bacillus_megaterium_SF185__.RAST.CDS.1993

7. Transketolase (TKT1), EC 2.2.1.1
   alpha-D-Ribose 5-phosphate + D-xylulose 5-phosphate(2-) <=> Glyceraldehyde 3-phosphate + Sedoheptulose 7-phosphate  (cytosol)
   Genes: (Bacillus_megaterium_SF185__.RAST.CDS.3760 or Bacillus_megaterium_SF185__.RAST.CDS.4638) or Bacillus_megaterium_SF185__.RAST.CDS.1994 or Bacillus_megaterium_SF185__.RAST.CDS.1993

8. ATPSedoheptulose 7-phosphate 1-phosphotransferase (PFK_3), EC 2.7.1.11
   ATP + Sedoheptulose 7-phosphate => ADP + proton + Sedoheptulose 1,7-bisphosphate  (cytosol)
   Genes: Bacillus_megaterium_SF185__.RAST.CDS.1998 or Bacillus_megaterium_SF185__.RAST.CDS.4532

9. 2-Deoxy-D-Ribose 1-Phosphate 1, 5-Phosphomutase Ec:5.4.2.7 (r0570)
   2-Deoxy-D-ribose 1-phosphate <=> 2-deoxy-D-ribose 5-phosphate(2-)  (cytosol)
   Genes: Bacillus_megaterium_SF185__.RAST.CDS.4954

10. beta-D-Glucose-6-phosphateNADP+ 1-oxoreductase (G6PBDH), EC 1.1.1.49
   beta-D-glucose 6-phosphate + Nicotinamide adenine dinucleotide phosphate <=> 6-phospho-D-glucono-1,5-lactone + proton + Nicotinamide adenine dinucleotide phosphate - reduced  (cytosol)
   Genes: Bacillus_megaterium_SF185__.RAST.CDS.2372 or Bacillus_megaterium_SF185__.RAST.CDS.1211 or Bacillus_megaterium_SF185__.RAST.CDS.1868 or Bacillus_megaterium_SF185__.RAST.CDS.3761

11. 6-Phosphogluconolactonase (PGL), EC 3.1.1.31
   6-phospho-D-glucono-1,5-lactone + Water => 6-Phospho-D-gluconate + proton  (cytosol)
   Genes: Bacillus_megaterium_SF185__.RAST.CDS.256

12. Phosphogluconate Dehydrogenase (GND), EC 1.1.1.351, 1.1.1.44
   6-Phospho-D-gluconate + Nicotinamide adenine dinucleotide phosphate => Carbon dioxide + Nicotinamide adenine dinucleotide phosphate - reduced + D-ribulose 5-phosphate(2-)  (cytosol)
   Genes: Bacillus_megaterium_SF185__.RAST.CDS.1662 or Bacillus_megaterium_SF185__.RAST.CDS.698 or Bacillus_megaterium_SF185__.RAST.CDS.3759 or Bacillus_megaterium_SF185__.RAST.CDS.1212

13. Ribulose 5-Phosphate 3-Epimerase (RPE), EC 5.1.3.1
   D-ribulose 5-phosphate(2-) <=> D-xylulose 5-phosphate(2-)  (cytosol)
   Genes: Bacillus_megaterium_SF185__.RAST.CDS.4787

14. Ribose-5-Phosphate Isomerase (RPI), EC 5.3.1.6
   alpha-D-Ribose 5-phosphate <=> D-ribulose 5-phosphate(2-)  (cytosol)
   Genes: Bacillus_megaterium_SF185__.RAST.CDS.1371 or (Bacillus_megaterium_SF185__.RAST.CDS.2000 or Bacillus_megaterium_SF185__.RAST.CDS.1162)

15. phosphogluconate dehydrogenase, NAD-dependent (GND2)
   6-Phospho-D-gluconate + Nicotinamide adenine dinucleotide => Carbon dioxide + Nicotinamide adenine dinucleotide - reduced + D-ribulose 5-phosphate(2-)  (cytosol)
   Genes: Bacillus_megaterium_SF185__.RAST.CDS.1212 or Bacillus_megaterium_SF185__.RAST.CDS.3759 or Bacillus_megaterium_SF185__.RAST.CDS.698 or Bacillus_megaterium_SF185__.RAST.CDS.1662

16. glucose 6-phosphate dehydrogenase (G6PDH2)
   D-Glucose 6-phosphate + Nicotinamide adenine dinucleotide phosphate => 6-phospho-D-glucono-1,5-lactone + proton + Nicotinamide adenine dinucleotide phosphate - reduced  (cytosol)
   Genes: Bacillus_megaterium_SF185__.RAST.CDS.2372 or Bacillus_megaterium_SF185__.RAST.CDS.3761 or Bacillus_megaterium_SF185__.RAST.CDS.1868 or Bacillus_megaterium_SF185__.RAST.CDS.1211

17. beta-D-Glucose:NAD+ 1-oxoreductase (GNOX), EC 1.1.1.47
   beta D-glucose + Nicotinamide adenine dinucleotide <=> Gluconolactone + proton + Nicotinamide adenine dinucleotide - reduced  (cytosol)
   Genes: Bacillus_megaterium_SF185__.RAST.CDS.1398 or Bacillus_megaterium_SF185__.RAST.CDS.795 or Bacillus_megaterium_SF185__.RAST.CDS.1648 or Bacillus_megaterium_SF185__.RAST.CDS.3876

18. D-Glucono-1,5-lactone lactonohydrolase (G15LACH), EC 3.1.1.17
   Gluconolactone + Water <=> D-gluconate + proton  (cytosol)
   Genes: Bacillus_megaterium_SF185__.RAST.CDS.2861

19. gluconokinase (GNK), EC 2.7.1.12
   ATP + D-gluconate => 6-Phospho-D-gluconate + ADP + proton  (cytosol)
   Genes: Bacillus_megaterium_SF185__.RAST.CDS.699

20. beta-D-Glucose:NADP+ 1-oxoreductase (GNOXy), EC 1.1.1.47
   beta D-glucose + Nicotinamide adenine dinucleotide phosphate <=> Gluconolactone + proton + Nicotinamide adenine dinucleotide phosphate - reduced  (cytosol)
   Genes: Bacillus_megaterium_SF185__.RAST.CDS.1648 or Bacillus_megaterium_SF185__.RAST.CDS.1398 or Bacillus_megaterium_SF185__.RAST.CDS.795 or Bacillus_megaterium_SF185__.RAST.CDS.3876

21. Phosphopentomutase (PPM), EC 5.4.2.-, 5.4.2.2, 5.4.2.7
   alpha-D-Ribose 1-phosphate <=> alpha-D-Ribose 5-phosphate  (cytosol)
   Genes: Bacillus_megaterium_SF185__.RAST.CDS.4954

22. Phosphoribosylpyrophosphate Synthetase (PRPPS), EC 2.7.6.1
   ATP + alpha-D-Ribose 5-phosphate <=> AMP + proton + 5-Phospho-alpha-D-ribose 1-diphosphate  (cytosol)
   Genes: Bacillus_megaterium_SF185__.RAST.CDS.27

23. Ribokinase (RBK), EC 2.7.1.15
   ATP + D-ribose => ADP + proton + alpha-D-Ribose 5-phosphate  (cytosol)
   Genes: Bacillus_megaterium_SF185__.RAST.CDS.881

24. D-Ribulokinase (RBK_D), EC 2.7.1.47
   ATP + D-ribulose => ADP + proton + D-ribulose 5-phosphate(2-)  (cytosol)
   Genes: Bacillus_megaterium_SF185__.RAST.CDS.4070

25. L-ribulokinase (L-ribulose) (RBK_L1), EC 2.7.1.16
   ATP + L-Ribulose => ADP + proton + L-Ribulose 5-phosphate  (cytosol)
   Genes: Bacillus_megaterium_SF185__.RAST.CDS.4070

26. Xylulokinase (XYLK), EC 2.7.1.17
   ATP + D-xylulose => ADP + proton + D-xylulose 5-phosphate(2-)  (cytosol)
   Genes: Bacillus_megaterium_SF185__.RAST.CDS.2266 or Bacillus_megaterium_SF185__.RAST.CDS.2265